A KEGG organism pathway
Organism: Pseudomonas mucidolens (Prokaryotes > Bacteria > other Gammaproteobacteria > Pseudomonas)
Genes are placed on KEGG's reference pathway by orthology. The organism may not use every step.

Reactions
* UDP-glucose <=> UDP-glucuronate. UDP-glucose + H2O + 2 NAD+ <=> UDP-glucuronate + 2 NADH + 2 H+ (R00286, EC 1.1.1.22). Catalysed by UDPglucose 6-dehydrogenase: tuaD (NCTC8068_02559).
* D-Xylulose <=> D-Xylulose 5-phosphate. ATP + D-Xylulose <=> ADP + D-Xylulose 5-phosphate (R01639, EC 2.7.1.17). Catalysed by xylulokinase: mtlY (NCTC8068_02605), xylB_1 (NCTC8068_00714).
* D-Glucose 1-phosphate => UDP-glucose. UTP + D-Glucose 1-phosphate <=> Diphosphate + UDP-glucose (R00289, EC 2.7.7.9). Catalysed by UTP--glucose-1-phosphate uridylyltransferase: galU (NCTC8068_02275), gtaB (NCTC8068_03605).
* D-Xylose => D-Xylonolactone. D-Xylose + NAD+ <=> D-Xylonolactone + NADH + H+ (R01429, EC 1.1.1.175). Catalysed by D-xylose 1-dehydrogenase: fabG3 (NCTC8068_02828).
* 2,5-Dioxopentanoate => 2-Oxoglutarate. 2,5-Dioxopentanoate + NADP+ + H2O <=> 2-Oxoglutarate + NADPH + H+ (R00264, EC 1.2.1.26). Catalysed by 2,5-dioxopentanoate dehydrogenase: aldH_1 (NCTC8068_02224), aldH (NCTC8068_03000).
* 2,5-Dioxopentanoate => 2-Oxoglutarate. 2,5-Dioxopentanoate + NAD+ + H2O <=> 2-Oxoglutarate + NADH + H+ (R11768, EC 1.2.1.-). Catalysed by alpha-ketoglutaric semialdehyde dehydrogenase: aldHT (NCTC8068_04452).
* D-Xylose <=> D-Xylulose (R01432, EC 5.3.1.5). Catalysed by xylose isomerase: xylA (NCTC8068_02218).
* D-Ribulose 5-phosphate <=> D-Xylulose 5-phosphate (R01529, EC 5.1.3.1). Catalysed by ribulose-phosphate 3-epimerase: rpe (NCTC8068_04836).
* D-Ribulose <=> D-Ribulose 5-phosphate. ATP + D-Ribulose <=> ADP + D-Ribulose 5-phosphate (R01526, EC 2.7.1.16). Catalysed by ribulokinase: xylB_3 (NCTC8068_03284).
* L-Ribulose <=> L-Ribulose 5-phosphate. ATP + L-Ribulose <=> ADP + L-Ribulose 5-phosphate (R02439, EC 2.7.1.16). Catalysed by ribulokinase: xylB_3.

This pathway is Pentose and glucuronate interconversions - Pseudomonas mucidolens.
KEGG pathway pmud00040
Class: Metabolism > Carbohydrate metabolism
